Organism: Oryza alta
Source: MapMan bin assignment (PLAZA 5.0)

CHD1-type factor (2):
GWHGAZTO045434, GWHGAZTO092913

CHD3-type factor (4):
GWHGAZTO043962, GWHGAZTO037230, GWHGAZTO091502, GWHGAZTO086079

MapMan bin: Chromatin organisation > nucleosome remodeling > CHD chromatin remodeling activities
Identifier: 12.4.7
Parent bin: Chromatin organisation > nucleosome remodeling
Child terms with annotated genes: Chromatin organisation > nucleosome remodeling > CHD chromatin remodeling activities > CHD1-type chromatin remodeling factor (CHR5) (2); Chromatin organisation > nucleosome remodeling > CHD chromatin remodeling activities > CHD3-type chromatin remodeling factor (PKL/PKR) (4)
